Pathway: Polycomb repressive complex - Carya illinoinensis (pecan)
KEGG pathway cill03083
Organism: Carya illinoinensis (pecan) (Eukaryotes > Plants > Eudicots > Walnut family)
The steps and any description are KEGG's general ones. This genome's genes are matched to them by orthology.
Class: Genetic Information Processing > Chromosome

[Genes]
* 122318333: histone-lysine N-methyltransferase EZA1-like isoform X1 [K11430; EC 2.1.1.356]
* 122315722: histone-lysine N-methyltransferase EZA1-like isoform X1 [K11430; EC 2.1.1.356]
* 122280425: polycomb group protein FIE1 [K11462]
* 122294892: WD-40 repeat-containing protein MSI1-like [K10752]
* 122309817: WD-40 repeat-containing protein MSI3 [K10752]
* 122300957: WD-40 repeat-containing protein MSI4-like [K10752]
* 122304356: WD-40 repeat-containing protein MSI4-like [K10752]
* 122291577: WD-40 repeat-containing protein MSI1 [K10752]
* 122276523: probable UDP-N-acetylglucosamine--peptide N-acetylglucosaminyltransferase SPINDLY isoform X1 [K09667; EC 2.4.1.255]
* 122279067: probable UDP-N-acetylglucosamine--peptide N-acetylglucosaminyltransferase SPINDLY isoform X1 [K09667; EC 2.4.1.255]
* 122315443: probable UDP-N-acetylglucosamine--peptide N-acetylglucosaminyltransferase SEC [K09667; EC 2.4.1.255]
* 122277654: putative E3 ubiquitin-protein ligase RING1a isoform X1 [K10695; EC 2.3.2.27]
* 122279054: putative E3 ubiquitin-protein ligase RING1a isoform X1 [K10695; EC 2.3.2.27]
* 122304020: putative E3 ubiquitin-protein ligase RING1a isoform X1 [K10695; EC 2.3.2.27]
* 122299533: ubiquitin-conjugating enzyme E2-17 kDa-like [K06689; EC 2.3.2.23]
* [EC:2.3.2.23]
* 122289143: ubiquitin-conjugating enzyme E2-17 kDa-like [K06689; EC 2.3.2.23]
* 122280967: ubiquitin-conjugating enzyme E2-17 kDa-like [K06689; EC 2.3.2.23]
* 122313667: ubiquitin-conjugating enzyme E2 10 [K06689; EC 2.3.2.23]
* 122280830: ubiquitin-conjugating enzyme E2-17 kDa-like [K06689; EC 2.3.2.23]
* 122282870: ubiquitin-conjugating enzyme E2-17 kDa-like [K06689; EC 2.3.2.23]
* 122290249: ubiquitin-conjugating enzyme E2-17 kDa-like [K06689; EC 2.3.2.23]
* 122318776: ubiquitin-conjugating enzyme E2 10-like [K06689; EC 2.3.2.23]
* 122291942: ubiquitin-conjugating enzyme E2 8-like [K06689; EC 2.3.2.23]
* 122294384: ubiquitin-conjugating enzyme E2-17 kDa [K06689; EC 2.3.2.23]
* 122310832: ubiquitin-conjugating enzyme E2-17 kDa-like [K06689; EC 2.3.2.23]
* 122311316: ubiquitin-conjugating enzyme E2 10 isoform X1 [K06689; EC 2.3.2.23]
* 122313099: ubiquitin-conjugating enzyme E2 10-like [K06689; EC 2.3.2.23]
* 122311092: ubiquitin-conjugating enzyme E2 10-like isoform X1 [K06689; EC 2.3.2.23]
* 122316080: ubiquitin carboxyl-terminal hydrolase 2 [K11844; EC 3.4.19.12]
* 122311590: SKP1-like protein 1A [K03094]
* 122280593: SKP1-like protein 11 [K03094]
* 122282216: SKP1-like protein 20 [K03094]
* 122282613: SKP1-like protein 11 [K03094]
* 122316639: SKP1-like protein 1B [K03094]
* 122317533: SKP1-like protein 1B [K03094]
* 122318779: SKP1-like protein 1A [K03094]
* 122318780: SKP1-like protein 1A [K03094]
* 122319066: SKP1-like protein 1B [K03094]
* 122319420: uncharacterized protein LOC122319420 [K03094]
* 122274234: SKP1-like protein 1B [K03094]
* 122274549: SKP1-like protein 1A [K03094]
* 122274777: SKP1-like protein 1B isoform X1 [K03094]
* 122274778: SKP1-like protein 1A isoform X1 [K03094]
* 122279286: ubiquitin C-terminal hydrolase 12 isoform X1 [K11838; EC 3.4.19.12]
* 122291538: ubiquitin C-terminal hydrolase 13-like isoform X1 [K11838; EC 3.4.19.12]
* 122275453: ubiquitin C-terminal hydrolase 12-like isoform X1 [K11838; EC 3.4.19.12]
* 122293265: ubiquitin C-terminal hydrolase 12-like isoform X1 [K11838; EC 3.4.19.12]
* 122281964: casein kinase II subunit beta-1-like isoform X1 [K03115]
* 122290016: casein kinase II subunit beta-2 isoform X1 [K03115]
* 122291693: putative casein kinase II subunit beta-4 isoform X1 [K03115]
* 122294243: putative casein kinase II subunit beta-4 isoform X1 [K03115]
* 122276113: WD repeat-containing protein LWD1-like [K11805]
* 122313437: protein TRANSPARENT TESTA GLABRA 1 [K11805]
* 122302203: WD repeat-containing protein LWD1 [K11805]
* 122279415: uncharacterized protein LOC122279415 isoform X1 [K14827]
* 122300133: histone acetyltransferase HAC1-like [K04498; EC 2.3.1.48]
* 122300142: histone acetyltransferase HAC1-like isoform X1 [K04498; EC 2.3.1.48]
* 122310510: transcription factor-like protein DPB isoform X1 [K04683]
* 122312580: transcription factor-like protein DPB [K04683]
* 122313515: transcription factor-like protein DPB isoform X1 [K04683]
* 122275361: transcription factor-like protein DPA isoform X1 [K04683]
* 122309410: transcription factor-like protein DPB [K04683]
* 122317276: COMPASS-like H3K4 histone methylase component WDR5A [K14963]
* 122317397: COMPASS-like H3K4 histone methylase component WDR5B [K14963]
* 122309764: histone deacetylase 19-like [K06067; EC 3.5.1.98]
* 122315873: histone deacetylase 19-like isoform X1 [K06067; EC 3.5.1.98]
* 122290207: histone deacetylase 6 [K06067; EC 3.5.1.98]
* 122319157: histone deacetylase 19 isoform X1 [K06067; EC 3.5.1.98]
* 122292210: histone deacetylase 9 [K06067; EC 3.5.1.98]
